Organism: Zosterops borbonicus. Proteins placed by automatic annotation (unreviewed entries).

Sub-pathway: (S)-allantoin from urate
Step 1 of 3: factor independent urate hydroxylase (EC 1.7.3.3). Genes: HGM15179_004586 (A0A8K1LQ22)
  urate + O2 + H2O = 5-hydroxyisourate + H2O2 [RHEA:21368]

Pathway: urate degradation (purine metabolism) in Zosterops borbonicus.
